Path2Models BMID000000142730: D-Alanine metabolism
Organism: Synergistetes bacterium SGP1
1 reaction and 1 gene.
The model assigns no subsystems; reactions are grouped by the KEGG pathway of their KEGG reaction, so a group may be only a fragment of its pathway. Arrows are two-way because the pipeline did not curate directions.

1. alanine racemase, EC 5.1.1.1
   D-alanine zwitterion ⇌ L-alanine zwitterion  (intracellular)
   Genes: SY1_15480